# Coenzyme metabolism > chlorophyll metabolism > chlorophyll biosynthesis > divinyl chlorophyllide-a 8-vinyl-reductase (DVR)

Organism: Saccharum spontaneum
Source: MapMan bin assignment (PLAZA 5.0)

Genes assigned to this bin (3):
- Sspon.01G0009780-1T
- Sspon.01G0009780-2C
- Sspon.01G0009780-3D

Identifier: 7.13.1.7
Parent bin: Coenzyme metabolism > chlorophyll metabolism > chlorophyll biosynthesis
